Organism: Physcomitrium patens. Proteins placed by automatic annotation (unreviewed entries).

Member: 24-methylenesterol C-methyltransferase (EC 2.1.1.143). Genes: Pp3c17_1140 (A0A2K1J2C8), LOC112294817 (A0A2K1J2E4), LOC112289795 (A0A2K1JNZ7)
  24-methylidenelophenol + S-adenosyl-L-methionine = (Z)-24-ethylidenelophenol + S-adenosyl-L-homocysteine + H(+) [RHEA:21044]
Other members. Genes: LOC112291818 (A0A2K1JH83)

Pathway: sterol biosynthesis (steroid biosynthesis) in Physcomitrium patens.
